7,8-dihydroneopterin triphosphate biosynthesis in Pelodictyon luteolum DSM 273

Class: Cofactor biosynthesis. Proteins placed by automatic annotation (unreviewed entries).

Sub-pathway: 7,8-dihydroneopterin triphosphate from GTP
Step 1 of 1: GTP cyclohydrolase I (EC 3.5.4.16). Genes: folE (Plut_0754, Q3B4V2)
  GTP + H2O = 7,8-dihydroneopterin 3'-triphosphate + formate + H(+) [RHEA:17473]
